Pathway: Tyrosine metabolism - Flavobacterium soyae
KEGG pathway fsf00350
Organism: Flavobacterium soyae (Prokaryotes > Bacteria > Bacteroidota > Flavobacterium)
The steps and any description are KEGG's general ones. This genome's genes are matched to them by orthology.
Only part of this genome's gene assignments is listed here.
Class: Metabolism > Amino acid metabolism

Reactions:
  L-Tyrosine <=> 3-(4-Hydroxyphenyl)pyruvate. L-Tyrosine + 2-Oxoglutarate <=> 3-(4-Hydroxyphenyl)pyruvate + L-Glutamate (R00734, EC 2.6.1.1, 2.6.1.9). Catalysed by aspartate aminotransferase: AABD74_08560, AABD74_11645; histidinol-phosphate aminotransferase: hisC (AABD74_16065).
  4-Fumarylacetoacetate => Acetoacetate + Fumarate. Acetoacetate + Fumarate <=> 4-Fumarylacetoacetate + H2O (R01364, EC 3.7.1.2). Catalysed by fumarylacetoacetase: fahA (AABD74_13960).
